Carbapenem biosynthesis - Halomonas alkalicola
KEGG pathway halw00332
Organism: Halomonas alkalicola (Prokaryotes > Bacteria > other Gammaproteobacteria > Halomonas)
Genes are placed on KEGG's reference pathway by orthology. The organism may not use every step.
Only part of this genome's gene assignments is listed here.
Class: Metabolism > Biosynthesis of other secondary metabolites

[Reactions]
L-Glutamate => L-Glutamyl 5-phosphate. ATP + L-Glutamate <=> ADP + L-Glutamyl 5-phosphate (R00239, EC 2.7.2.11). Catalysed by glutamate 5-kinase: proB (B6N23_11850).
